Pectin degradation in Clostridium putrefaciens

Class: Glycan metabolism. Proteins placed by automatic annotation (unreviewed entries).

Sub-pathway: 2-dehydro-3-deoxy-D-gluconate from pectin
Step 4 of 5: 5-dehydro-4-deoxy-D-glucuronate isomerase (EC 5.3.1.17). Genes: kduI1 (NCTC9836_00688, A0A381J7G1)
  5-dehydro-4-deoxy-D-glucuronate = 3-deoxy-D-glycero-2,5-hexodiulosonate [RHEA:23896]
